# Mitophagy - animal - Onychostoma macrolepis
KEGG pathway omc04137
Organism: Onychostoma macrolepis (Eukaryotes > Animals > Fishes > Cypriniformes)
Projected from a reference pathway through KEGG orthologs, so not all of it need apply to this organism.
Class: Cellular Processes > Transport and catabolism

Mitochondria act as the energy powerhouse of the cell, and are essential for eukaryotic cells to grow and function normally. However, deleterious byproducts of oxidative phosphorylation process called reactive oxidative species (ROS) lead to mitochondrial dysfunction. If the damage is too excessive to be repaired, such mitochondria are selectively recognized and targeted for degradation by a specific mode of autophagy, termed mitophagy. The loss of the mitochondrial membrane potential can induce mitophagy, involving the kinase PINK1 and the E3 ligase Parkin. PINK1 serves as the sensor for the mitochondrial depolarization and recruits Parkin, followed by ubiquitin-dependent recruitment of mitophagy receptors. There are also several PINK1/Parkin-independent mitophagy pathways, in which a group of LIR-containing receptors are required in response to different stimuli. Mitophagy contributes to the maintenance of a healthy mitochondrial network and the prevention of programmed cell death.

Interactions and regulation (reference wiring, genes placed by orthology):
* Key: -> activation, -| inhibition, => induced expression, =| repressed expression, --- binding, -+- dissociation, ..> indirect effect, -/- lost interaction, ... state change.
* amfra -> the complex of uba52 group (uba52, rps27a, ubb, ubc) + mfn1a group (mfn1a, mfn1b, mfn2, rhot1a, rhot1b, rhot2, fkbp16, fkbp8, tomm70) (ubiquitination)
* smurf2/smurf1 -> the complex of uba52 group + mfn1a group (ubiquitination)
* traf2b/traf2a/131540710 [TRAF2] -> the complex of uba52 group + mfn1a group (ubiquitination)
* marchf5l/marchf5 -> the complex of uba52 group + mfn1a group (ubiquitination)
* ambra1b/131543561 [AMBRA1] -> pink1; huwe1
* pink1 -> bcl2l1 (phosphorylation)
* bcl2l1 -| pgam5
* pgam5 -| fundc1/131542330 [FUNDC1] (dephosphorylation)
* fundc1/131542330 [FUNDC1] --- gabarapl2 group (gabarapl2, gabarapa, gabarapb, map1lc3b, map1lc3a, map1lc3c, map1lc3cl, zgc:92606)
* huwe1 -> the complex of uba52 group + mfn1a group (ubiquitination)
* the complex of pink1 + tomm40/tomm40l/si:dkey-71l1.1 + tomm70 + tomm20b/tomm20a + tomm7 -> siah1; arih1/arih1l; becn1
* the complex of pink1 + tomm40/tomm40l/si:dkey-71l1.1 + tomm70 + tomm20b/tomm20a + tomm7 -> prkn (phosphorylation)
* arih1/arih1l -> the complex of uba52 group + mfn1a group (ubiquitination)
* siah1 -> the complex of uba52 group + mfn1a group (ubiquitination)
* prkn -> the complex of uba52 group + mfn1a group (ubiquitination)
* prkn -| mfn2
* mfn2 --- opa1
* mul2/mul3/mul1 -> the complex of uba52 group + mfn1a group (ubiquitination)
* tbk1 -> sqstm1; calcoco2; optn (phosphorylation)
* calcoco2 --- gabarapl2 group
* sqstm1 --- gabarapl2 group
* optn --- gabarapl2 group
* usp8 -> prkn
* 131538362 [USP15] -| mfn1a group
* mfn1a group --- tax1bp1b/tax1bp1a; sqstm1; calcoco2; optn; nbr1b/nbr1a
* tax1bp1b/tax1bp1a --- gabarapl2 group
* nbr1b/nbr1a --- gabarapl2 group
* usp30 -| mfn1a group
* csnk2a1 group (csnk2a1, csnk2a2b, csnk2a2a, csnk2a4, csnk2b, zgc:86598) -| fundc1/131542330 [FUNDC1] (phosphorylation)
* src -| fundc1/131542330 [FUNDC1] (phosphorylation)
* ulk1b/ulk1a -> fundc1/131542330 [FUNDC1]; bnip4/bnip3/zgc:73226; bnip3la/bnip3lb (phosphorylation)
* bnip3la/bnip3lb --- gabarapl2 group
* bnip4/bnip3/zgc:73226 --- gabarapl2 group
* eif2ak3 -> eif2s1a/eif2s1b (phosphorylation)
* eif2s1a/eif2s1b -> atf4b/atf4a
* atf4b/atf4a => prkn
* hrasa group (hrasa, hrasb, kras, nras, mrasb, mrasa, rras, rras2, zgc:55558) -> hif1al/hif1ab/hif1aa (indirect effect)
* hif1al/hif1ab/hif1aa => bnip4/bnip3/zgc:73226; bnip3la/bnip3lb
* mapk9 group (mapk9, mapk10, mapk8b, mapk8a) -> jun/june (phosphorylation)
* e2f1 => bnip4/bnip3/zgc:73226
* rela =| bnip4/bnip3/zgc:73226
* bcl2l13 --- gabarapl2 group
* fkbp16/fkbp8 --- gabarapl2 group
* mul2/mul3/mul1 --- gabarapl2 group
* samm50/samm50l --- gabarapl2 group
* phb2a/phb2b --- gabarapl2 group
* nlrx1 --- gabarapl2 group
* mtx1a group (mtx1a, mtx1b, mtx3, mtx2) --- gabarapl2 group
* foxo3a/foxo3b -> cited2
* cited2 =| bnip3la/bnip3lb
* sp1 => bnip3la/bnip3lb
* tp53/131543330 [TP53] => bnip3la/bnip3lb
* rabgef1l/rabgef1 -> rab5ab group (rab5ab, rab5aa, rab5b, rab5c)
* the complex of mon1ba/mon1bb/mon1a + ccz1 -> rab7b group (rab7b, rab7a, zgc:100918, si:dkey-13a21.4)
* prkn -> mitfb/mitfa; tfeb; tfe3a/tfe3b (indirect effect)
* fis1 -> tbc1d15/tbc1d17/si:dkey-238d18.4
* tbc1d15/tbc1d17/si:dkey-238d18.4 -> rab7b group

Genes:
* hif1al (131520731): hypoxia inducible factor 1 subunit alpha, like isoform X1 [K08268]
* nlrx1 (131520902): NLR family member X1 isoform X1 [K12653]
* rabgef1l (131520946): RAB guanine nucleotide exchange factor (GEF) 1, like [K20131]
* mtx1a (131521248): metaxin-1a [K17776]
* tax1bp1b (131521275): tax1-binding protein 1 homolog B isoform X1 [K21347]
* csnk2a1 (131521974): casein kinase II subunit alpha isoform X1 [K03097; EC 2.7.11.1]
* rab5ab (131522155): RAB5A, member RAS oncogene family, b [K07887]
* zgc:92606 (131522293): gamma-aminobutyric acid receptor-associated protein-like 1 [K08341]
* tomm40 (131522437): mitochondrial import receptor subunit TOM40 homolog [K11518]
* mul2 (131522788): LOW QUALITY PROTEIN: mitochondrial ubiquitin ligase activator of nfkb 1-A [K15688; EC 2.3.2.27]
* mfn1a (131522854): mitofusin-1 [K21356; EC 3.6.5.-]
* foxo3a (131523110): forkhead box protein O3a [K09408]
* eif2s1a (131523114): eukaryotic translation initiation factor 2 subunit 1a [K03237]
* bnip4 (131523221): BCL2 interacting protein 4 [K15464]
* siah1 (131523993): E3 ubiquitin-protein ligase Siah1 isoform X1 [K04506; EC 2.3.2.27]
* usp8 (131524126): ubiquitin carboxyl-terminal hydrolase 8 isoform X1 [K11839; EC 3.4.19.12]
* bcl2l13 (131524310): bcl-2-like protein 13 [K15485]
* tbc1d15 (131524367): TBC1 domain family member 15 [K20168]
* arih1 (131524480): E3 ubiquitin-protein ligase arih1 [K11968; EC 2.3.2.31]
* fkbp16 (131524507): FKBP prolyl isomerase 16 [K09574; EC 5.2.1.8]
* tomm7 (131525321): mitochondrial import receptor subunit TOM7 homolog [K17771]
* rab5aa (131525403): RAB5A, member RAS oncogene family, a [K07887]
* zgc:86598 (131525417): STKc_CK2_alpha domain-containing protein [K03097; EC 2.7.11.1]
* tax1bp1a (131525635): tax1-binding protein 1 homolog A [K21347]
* mul3 (131525689): mitochondrial ubiquitin ligase activator of nfkb 1-A [K15688; EC 2.3.2.27]
* mtx1b (131526323): metaxin-1b isoform X1 [K17776]
* csnk2b (131526353): casein kinase II subunit beta [K03115]
* tomm40l (131526395): mitochondrial import receptor subunit TOM40B [K11518]
* cited2 (131526538): cbp/p300-interacting transactivator 2 [K21361]
* eif2s1b (131526543): eukaryotic translation initiation factor 2 subunit 1b [K03237]
* hif1ab (131526785): hypoxia inducible factor 1 subunit alpha b [K08268]
* becn1 (131527042): beclin-1 isoform X1 [K08334]
* foxo3b (131527297): forkhead box protein O3B [K09408]
* jun (131527636): transcription factor AP-1 [K04448]
* mapk9 (131528511): mitogen-activated protein kinase 9 isoform X1 [K04440; EC 2.7.11.24]
* mapk10 (131528658): mitogen-activated protein kinase 10 isoform X1 [K04440; EC 2.7.11.24]
* ulk1b (131528997): serine/threonine-protein kinase ULK1 isoform X1 [K21357; EC 2.7.11.1]
* mrasb (131530324): ras-related protein M-Ras [K07831]
* fkbp8 (131530859): LOW QUALITY PROTEIN: peptidyl-prolyl cis-trans isomerase FKBP8 [K09574; EC 5.2.1.8]
* phb2a (131531455): prohibitin-2a [K17081]
* src (131531598): proto-oncogene tyrosine-protein kinase Src isoform X1 [K05704; EC 2.7.10.2]
* mul1 (131531732): mitochondrial ubiquitin ligase activator of NFKB 1 [K15688; EC 2.3.2.27]
* bcl2l1 (131531774): bcl-2-like protein 1 [K04570]
* mitfb (131531957): melanocyte inducing transcription factor b isoform X1 [K09455]
* pink1 (131532048): serine/threonine-protein kinase PINK1, mitochondrial [K05688; EC 2.7.11.1]
* huwe1 (131532302): E3 ubiquitin-protein ligase HUWE1 [K10592; EC 2.3.2.26]
* e2f1 (131532597): transcription factor E2F1 [K17454]
* uba52 (131533236): ubiquitin-60S ribosomal protein L40 [K02927]
* rhot2 (131533478): mitochondrial Rho GTPase 2 [K07871; EC 3.6.5.-]
* atg9b (131533707): autophagy-related protein 9B [K17907]
* csnk2a2b (131533950): casein kinase II subunit alpha' [K03097; EC 2.7.11.1]
* map1lc3b (131533979): microtubule-associated proteins 1A/1B light chain 3B [K10435]
* gabarapl2 (131534009): gamma-aminobutyric acid receptor-associated protein-like 2 [K08341]
* hrasa (131534047): HRas proto-oncogene, GTPase a [K02833]
* ambra1b (131534055): activating molecule in BECN1-regulated autophagy protein 1B [K17985]
* samm50 (131534178): sorting and assembly machinery component 50 homolog A [K07277]
* kras (131534236): GTPase KRas isoform X1 [K07827]
* amfra (131534299): autocrine motility factor receptor a isoform X1 [K10636; EC 2.3.2.36]
* smurf2 (131536200): E3 ubiquitin-protein ligase SMURF2 isoform X1 [K04678; EC 2.3.2.26]
* smurf1 (131536752): E3 ubiquitin-protein ligase SMURF1 isoform X1 [K04678; EC 2.3.2.26]
* zgc:55558 (131536821): GTPase KRas isoform X1 [K07827]
* rhot1a (131536834): mitochondrial Rho GTPase 1-A isoform X1 [K07870; EC 3.6.5.-]
* nbr1b (131536883): next to BRCA1 gene 1 protein isoform X1 [K17987]
* tbc1d17 (131537025): LOW QUALITY PROTEIN: TBC1 domain family member 17 [K19945]
* rab5c (131537535): ras-related protein Rab-5C [K07889]
* rras (131537712): ras-related protein R-Ras [K07830]
* atf4b (131538058): activating transcription factor 4b [K04374]
* 131538362: ubiquitin carboxyl-terminal hydrolase 15-like isoform X1 [K21343; EC 3.4.19.12]
* optn (131538582): optineurin [K19946]
* samm50l (131539014): sorting and assembly machinery component 50 homolog B [K07277]
* tbk1 (131539244): serine/threonine-protein kinase TBK1 isoform X1 [K05410; EC 2.7.11.10]
* zgc:136908 (131539526): transitional endoplasmic reticulum ATPase [K13525]
* traf2b (131540102): TNF receptor-associated factor 2 [K03173; EC 2.3.2.27]
* zgc:73226 (131540115): BCL2/adenovirus E1B 19 kDa protein-interacting protein 3 [K15464]
* traf2a (131540439): TNF receptor-associated factor 2 isoform X1 [K03173; EC 2.3.2.27]
* mtx3 (131540494): metaxin-3 isoform X1 [K17776]
* si:dkey-71l1.1 (131540516): mitochondrial import receptor subunit TOM40B isoform X1 [K11518]
* ubb (131540571): polyubiquitin-B [K08770]
* 131540710: TNF receptor-associated factor 2 [K03173; EC 2.3.2.27]
* june (131540839): junE proto-oncogene, AP-1 transcription factor subunit [K04448]
* pgam5 (131540966): serine/threonine-protein phosphatase PGAM5, mitochondrial isoform X1 [K15637; EC 3.1.3.16]
* tp53 (131541252): cellular tumor antigen p53 isoform X1 [K04451]
* gabarapa (131541265): GABA(A) receptor-associated protein a [K08341]
* vcp (131541575): transitional endoplasmic reticulum ATPase [K13525]
* usp30 (131541586): ubiquitin carboxyl-terminal hydrolase 30 isoform X1 [K11851; EC 3.4.19.12]
* rps27a (131542045): ubiquitin-40S ribosomal protein S27a [K02977]
* rhot1b (131542047): mitochondrial Rho GTPase 1b isoform X1 [K07870; EC 3.6.5.-]
* opa1 (131542310): LOW QUALITY PROTEIN: dynamin-like 120 kDa protein, mitochondrial [K17079; EC 3.6.5.5]
* mitfa (131542323): melanocyte inducing transcription factor a [K09455]
* 131542330: FUN14 domain-containing protein 1-like [K17986]
* tomm70 (131542824): LOW QUALITY PROTEIN: mitochondrial import receptor subunit TOM70 [K17768]
* atg9a (131542911): autophagy-related protein 9A [K17907]
* phb2b (131542912): prohibitin-2b [K17081]
* atf4a (131542936): cyclic AMP-dependent transcription factor ATF-4 isoform X1 [K04374]
* mtx2 (131542969): metaxin-2 [K17776]
* rras2 (131543257): ras-related protein R-Ras2 isoform X1 [K07830]
* 131543330: cellular tumor antigen p53-like [K04451]
* 131543561: activating molecule in BECN1-regulated autophagy protein 1A-like isoform X1 [K17985]
* rela (131543637): transcription factor p65 [K04735]
* hrasb (131543828): HRas proto-oncogene, GTPase b [K02833]
* csnk2a2a (131543976): casein kinase 2, alpha prime polypeptide a [K03097; EC 2.7.11.1]
* fis1 (131544114): mitochondrial fission 1 protein [K17969]
* arih1l (131544604): E3 ubiquitin-protein ligase arih1l [K11968; EC 2.3.2.31]
* gabarapb (131544921): GABA(A) receptor-associated protein b [K08341]
* rab7b (131545284): ras-related protein Rab-7b [K07897; EC 3.6.5.2]
* mfn2 (131545599): mitofusin-2 [K06030; EC 3.6.5.-]
* tfe3a (131545701): transcription factor E3a isoform X1 [K09105]
* nras (131545807): GTPase NRas [K07828]
* ulk1a (131546023): serine/threonine-protein kinase ULK1a isoform X1 [K21357; EC 2.7.11.1]
* bnip3la (131546122): BCL2 interacting protein 3 like a [K15465]
* mon1ba (131546176): vacuolar fusion protein MON1 homolog B isoform X1 [K20195]
* rab5b (131547015): ras-related protein Rab-5B [K07888]
* fundc1 (131547048): FUN14 domain-containing protein 1 [K17986]
* mrasa (131547327): ras-related protein M-Ras isoform X1 [K07831]
* bnip3lb (131547780): BCL2 interacting protein 3 like b [K15465]
* zgc:100918 (131548118): ras-related protein rab7-like [K07897; EC 3.6.5.2]
* rabgef1 (131548620): rab5 GDP/GTP exchange factor isoform X1 [K20131]
* ubc (131548680): LOW QUALITY PROTEIN: polyubiquitin-C [K08770]
* marchf5l (131548801): E3 ubiquitin-protein ligase MARCHF5 [K10660; EC 2.3.2.27]
* map1lc3a (131548951): LOW QUALITY PROTEIN: microtubule-associated proteins 1A/1B light chain 3A [K10435]
* tfeb (131549002): transcription factor EB isoform X1 [K15590]
* mon1bb (131549043): vacuolar fusion protein MON1 homolog B isoform X1 [K20195]
* rab7a (131549076): ras-related protein Rab-7a [K07897; EC 3.6.5.2]
* mon1a (131549186): vacuolar fusion protein MON1 homolog A [K20195]
* sp1 (131549245): transcription factor Sp1 [K04684]
* csnk2a4 (131549278): casein kinase II subunit alpha isoform X1 [K03097; EC 2.7.11.1]
* tomm20b (131549357): mitochondrial import receptor subunit TOM20 homolog B isoform X1 [K17770]
* map1lc3c (131549451): microtubule-associated proteins 1A/1B light chain 3C [K10435]
* tfe3b (131549555): transcription factor E3b isoform X1 [K09105]
* mfn1b (131549594): mitofusin-1b isoform X1 [K21356; EC 3.6.5.-]
* si:dkey-13a21.4 (131549951): ras-related protein rab7 isoform X1 [K07897; EC 3.6.5.2]
* ccz1 (131550502): vacuolar fusion protein CCZ1 homolog [K27045]
* nbr1a (131550809): NBR1 autophagy cargo receptor a isoform X1 [K17987]
* mapk8b (131550853): mitogen-activated protein kinase 8 isoform X1 [K04440; EC 2.7.11.24]
* bnip3 (131551186): BCL2/adenovirus E1B 19 kDa protein-interacting protein 3 [K15464]
* calcoco2 (131551575): LOW QUALITY PROTEIN: calcium-binding and coiled-coil domain-containing protein 2 [K21348]
* prkn (131551991): E3 ubiquitin-protein ligase parkin isoform X1 [K04556; EC 2.3.2.31]
* marchf5 (131552087): E3 ubiquitin-protein ligase MARCH5 [K10660; EC 2.3.2.27]
* mapk8a (131552218): mitogen-activated protein kinase 8 isoform X1 [K04440; EC 2.7.11.24]
* tomm20a (131552273): translocase of outer mitochondrial membrane 20 [K17770]
* hif1aa (131552302): hypoxia inducible factor 1 subunit alpha a isoform X1 [K08268]
* eif2ak3 (131552683): eukaryotic translation initiation factor 2-alpha kinase 3 [K08860; EC 2.7.11.1]
* map1lc3cl (131553542): microtubule-associated proteins 1A/1B light chain 3C isoform X1 [K10435]
* sqstm1 (131553635): sequestosome-1 [K14381]
* si:dkey-238d18.4 (131554065): TBC1 domain family member 15 [K20168]

Compounds on the reference map, across all species:
GDP; GTP

Related pathways:
* Autophagy - animal; Apoptosis
